Organism: Mus musculus (translated from human by orthology)

Regulation collected from pathway and interaction resources:
- Nts (Neurotensin/neuromedin N) activates [this gene product] [CellChatDB, CellPhoneDB, CellTalkDB, DIP, EMBRACE, Fantom5, Guide2Pharma, HINT, HPMR, HPRD, Lit-BM-17, Ramilowski2015, SIGNOR, STRING, Wang, connectomeDB2020, iTALK, scConnect; PMID 10930533, 11559354, 11723247, 11811984, 1331689, 16087676, 1694443, 17620610, 23140271, 31945771, 23597562]
- Grk2 (G protein-coupled receptor kinase 2) activates [this gene product] [SIGNOR; PMID 26120872]
- Grk5 (G protein-coupled receptor kinase 5) activates [this gene product] [SIGNOR; PMID 26120872]
- Ar (Androgen receptor) regulates transcription of [this gene product] [HTRIdb; PMID 20610535]
- Ctnnb1 (Catenin beta-1) induces transcription of [this gene product] [TFactS; PMID 16299383]
- Tcf4 regulates transcription of [this gene product] [PAZAR; PMID 16299383]

Target: Ntsr1
Identifier: O88319
Protein name: Neurotensin receptor type 1